Lipoprotein biosynthesis (signal peptide cleavage) in Nesterenkonia alkaliphila

Class: Protein modification. Proteins placed by automatic annotation (unreviewed entries).

Other members. Genes: lspA (GNZ21_03615, A0A7K1UG68), lspA (GNZ21_03480, A0A7K1UH86)
